L-methionine biosynthesis via de novo pathway in Corynebacterium crudilactis

Class: Amino-acid biosynthesis. Proteins placed by automatic annotation (unreviewed entries).

Sub-pathway: L-homoserine from L-aspartate
Step 1 of 3: aspartate kinase (EC 2.7.2.4). Genes: ccrud_01345 (A0A172QQP0)
  L-aspartate + ATP = 4-phospho-L-aspartate + ADP [RHEA:23776]
Step 2 of 3: aspartate-semialdehyde dehydrogenase (EC 1.2.1.11). Genes: asd (ccrud_01350, A0A172QQM9)
  L-aspartate 4-semialdehyde + phosphate + NADP(+) = 4-phospho-L-aspartate + NADPH + H(+) [RHEA:24284]
Step 3 of 3: homoserine dehydrogenase (EC 1.1.1.3). Genes: ccrud_05705 (A0A172QSQ8)
  L-homoserine + NAD(+) = L-aspartate 4-semialdehyde + NADH + H(+) [RHEA:15757]
  L-homoserine + NADP(+) = L-aspartate 4-semialdehyde + NADPH + H(+) [RHEA:15761]

Sub-pathway: L-methionine from L-homocysteine (MetE route)
Step 1 of 1: 5-methyltetrahydropteroyltriglutamate--homocysteine S-methyltransferase (EC 2.1.1.14). Genes: metE (ccrud_05500, A0A172QSP0)
  5-methyltetrahydropteroyltri-L-glutamate + L-homocysteine = tetrahydropteroyltri-L-glutamate + L-methionine [RHEA:21196]

Sub-pathway: L-methionine from L-homocysteine (MetH route)
Step 1 of 1: methionine synthase (EC 2.1.1.13). Genes: ccrud_07315 (A0A172QTL7)
  (6S)-5-methyl-5,6,7,8-tetrahydrofolate + L-homocysteine = (6S)-5,6,7,8-tetrahydrofolate + L-methionine [RHEA:11172]

Sub-pathway: O-acetyl-L-homoserine from L-homoserine
Step 1 of 1: homoserine O-acetyltransferase (EC 2.3.1.31). Genes: metXA (ccrud_03280, A0A172QRP5)
  L-homoserine + acetyl-CoA = O-acetyl-L-homoserine + CoA [RHEA:13701]
